7,8-dihydroneopterin triphosphate biosynthesis in Bacteroides reticulotermitis

Class: Cofactor biosynthesis. Proteins placed by automatic annotation (unreviewed entries).

Sub-pathway: 7,8-dihydroneopterin triphosphate from GTP
Step 1 of 1: GTP cyclohydrolase I (EC 3.5.4.16). Genes: folE (GGR06_000319, A0A840CRM8)
  GTP + H2O = 7,8-dihydroneopterin 3'-triphosphate + formate + H(+) [RHEA:17473]
